Organism: Acinetobacter qingfengensis. Proteins placed by automatic annotation (unreviewed entries).

Sub-pathway: glutathione from L-cysteine and L-glutamate
Step 1 of 2: glutamate--cysteine ligase (EC 6.3.2.2). Genes: gshA (BJI46_03295, A0A1E7R4X0)
  L-cysteine + L-glutamate + ATP = gamma-L-glutamyl-L-cysteine + ADP + phosphate + H(+) [RHEA:13285]
Step 2 of 2: glutathione synthase (EC 6.3.2.3). Genes: gshB (BJI46_06025, A0A1E7QZ12)
  gamma-L-glutamyl-L-cysteine + glycine + ATP = glutathione + ADP + phosphate + H(+) [RHEA:13557]

Pathway: glutathione biosynthesis (sulfur metabolism) in Acinetobacter qingfengensis.
